Organism: Idiomarina loihiensis L2TR, genome GCF_000008465.1 (Gammaproteobacteria); 9 of 9 orthologous groups of one pathway present.

- LpxA, Acyl-[acyl carrier protein]--UDP-N-acetylglucosamine O-acyltransferase (COG1043; EC 2.3.1.129): IL_RS04245 (WP_011234084.1, 255 aa)
- LpxC, UDP-3-O-acyl-N-acetylglucosamine deacetylase (COG0774; EC 3.5.1.108): IL_RS02250 (WP_011233703.1, 306 aa)
- LpxD, UDP-3-O-[3-hydroxymyristoyl] glucosamine N-acyltransferase (COG1044; EC 2.3.1.191): IL_RS04255 (WP_011234086.1, 341 aa)
- LpxB, Lipid A disaccharide synthetase (COG0763; EC 2.4.1.182): IL_RS04240 (WP_011234083.1, 379 aa)
- LpxK, Tetraacyldisaccharide-1-P 4'-kinase (Lipid A 4'-kinase) (COG1663; EC 2.7.1.130): IL_RS07750 (WP_011234755.1, 329 aa)
- KdsA, 3-deoxy-D-manno-octulosonic acid (KDO) 8-phosphate synthase (COG2877; EC 2.5.1.55): IL_RS04675 (WP_041291756.1, 281 aa)
- KdsB, CMP-2-keto-3-deoxyoctulosonic acid synthetase (COG1212; EC 2.7.7.38): IL_RS07740 (WP_011234753.1, 253 aa)
- KdtA, 3-deoxy-D-manno-octulosonic-acid transferase (COG1519; EC 2.4.99.12;EC 2.4.99.13): IL_RS10215 (WP_011235215.1, 661 aa)
- LpxP, Palmitoleoyl-ACP: Kdo2-lipid-IV acyltransferase (COG1560; EC 2.3.1.242): IL_RS10070 (WP_011235186.1, 313 aa)

Pathway or system: Lipid A biosynthesis.
